A KEGG organism pathway
Organism: Streptomyces griseoincarnatus (Prokaryotes > Bacteria > Actinomycetota > Streptomyces)
Projected from a reference pathway through KEGG orthologs, so not all of it need apply to this organism.

## Genes
- UBV09_17715: undecaprenyl/decaprenyl-phosphate alpha-N-acetylglucosaminyl 1-phosphate transferase [K02851; EC 2.7.8.33, 2.7.8.35]
- UBV09_23365: MraY family glycosyltransferase [K02851; EC 2.7.8.33, 2.7.8.35]

This pathway is Exopolysaccharide biosynthesis - Streptomyces griseoincarnatus.
KEGG pathway sgro00543
Class: Metabolism > Glycan biosynthesis and metabolism
